Ubiquinone biosynthesis in Sphingomonas alpina

Class: Cofactor biosynthesis. Proteins placed by automatic annotation (unreviewed entries).

Member: 4-hydroxybenzoate polyprenyltransferase (EC 2.5.1.39). Genes: ubiA (H3Z74_03080, A0A7H0LKN5)
  all-trans-octaprenyl diphosphate + 4-hydroxybenzoate = 4-hydroxy-3-(all-trans-octaprenyl)benzoate + diphosphate [RHEA:27782]
Member: 2-methoxy-6-polyprenyl-1,4-benzoquinol methylase (EC 2.1.1.201); demethylmenaquinone methyltransferase (EC 2.1.1.163). Genes: ubiE (H3Z74_12570, A0A7H0LDA4)
  a 2-methoxy-6-(all-trans-polyprenyl)benzene-1,4-diol + S-adenosyl-L-methionine = a 5-methoxy-2-methyl-3-(all-trans-polyprenyl)benzene-1,4-diol + S-adenosyl-L-homocysteine + H(+) [RHEA:28286]
  a 2-demethylmenaquinol + S-adenosyl-L-methionine = a menaquinol + S-adenosyl-L-homocysteine + H(+) [RHEA:42640]
Member: 3-demethylubiquinol 3-O-methyltransferase (EC 2.1.1.64); 2-polyprenyl-6-hydroxyphenol methylase (EC 2.1.1.222). Genes: ubiG (H3Z74_18975, A0A7H0LGI0)
  a 3-demethylubiquinol + S-adenosyl-L-methionine = a ubiquinol + S-adenosyl-L-homocysteine + H(+) [RHEA:44380]
  a 3-(all-trans-polyprenyl)benzene-1,2-diol + S-adenosyl-L-methionine = a 2-methoxy-6-(all-trans-polyprenyl)phenol + S-adenosyl-L-homocysteine + H(+) [RHEA:31411]
Member: 3-demethoxyubiquinol 3-hydroxylase (EC 1.14.99.60). Genes: coq7 (H3Z74_22910, A0A7H0LIF5)
  a 5-methoxy-2-methyl-3-(all-trans-polyprenyl)benzene-1,4-diol + AH2 + O2 = a 3-demethylubiquinol + A + H2O [RHEA:50908]
Other members. Genes: ubiB (H3Z74_12575, A0A7H0LDA5), H3Z74_20800 (A0A7H0LR50)
